Ubiquinone biosynthesis in Thalassiosira oceanica

Class: Cofactor biosynthesis. Proteins placed by automatic annotation (unreviewed entries).

Member: 2-methoxy-6-polyprenyl-1,4-benzoquinol methylase (EC 2.1.1.201). Genes: THAOC_37125 (K0QZ61)
  a 2-methoxy-6-(all-trans-polyprenyl)benzene-1,4-diol + S-adenosyl-L-methionine = a 5-methoxy-2-methyl-3-(all-trans-polyprenyl)benzene-1,4-diol + S-adenosyl-L-homocysteine + H(+) [RHEA:28286]
Member: 4-hydroxybenzoate polyprenyltransferase (EC 2.5.1.39). Genes: THAOC_04018 (K0TPA7)
  an all-trans-polyprenyl diphosphate + 4-hydroxybenzoate = a 4-hydroxy-3-(all-trans-polyprenyl)benzoate + diphosphate [RHEA:44504]
Other members. Genes: THAOC_01573 (K0TDB0)
